MapMan bin: Vesicle trafficking > Golgi-ER retrograde trafficking > Coat protein I (COPI) coatomer machinery > coat protein complex > cargo adaptor F-subcomplex > subunit delta
Species: Oryza brachyantha
Database: MapMan bin assignment (PLAZA 5.0)
Identifier: 22.2.1.1.4.3
Parent bin: Vesicle trafficking > Golgi-ER retrograde trafficking > Coat protein I (COPI) coatomer machinery > coat protein complex > cargo adaptor F-subcomplex

Genes assigned to this bin (3):
- LOC102701330 (coatomer subunit delta-1)
- LOC102707870 (coatomer subunit delta-1-like)
- OB01G44990
